Pantothenate and CoA biosynthesis - Sinorhizobium garamanticum
KEGG pathway egi00770
Organism: Sinorhizobium garamanticum (Prokaryotes > Bacteria > Alphaproteobacteria > Sinorhizobium)
Derived from the reference map by orthology, which does not show that the pathway is active here.
Class: Metabolism > Metabolism of cofactors and vitamins

Pantothenate biosynthesis, valine/L-aspartate => pantothenate (module M00119, complete in this genome):
1. L-Valine <=> 3-Methyl-2-oxobutanoic acid. L-Valine + 2-Oxoglutarate <=> 3-Methyl-2-oxobutanoic acid + L-Glutamate (R01214, EC 2.6.1.42). Catalysed by branched-chain amino acid aminotransferase: PZN02_000155, PZN02_002365.
2. 3-Methyl-2-oxobutanoic acid => 2-Dehydropantoate. 5,10-Methylenetetrahydrofolate + 3-Methyl-2-oxobutanoic acid + H2O <=> Tetrahydrofolate + 2-Dehydropantoate (R01226, EC 2.1.2.11). Catalysed by 3-methyl-2-oxobutanoate hydroxymethyltransferase: panB (PZN02_002523), PZN02_005825.
3. 2-Dehydropantoate <=> (R)-Pantoate. (R)-Pantoate + NADP+ <=> 2-Dehydropantoate + NADPH + H+ (R02472, EC 1.1.1.169). Catalysed by 2-dehydropantoate 2-reductase: PZN02_002731.
4. New starting compound: L-Aspartate => beta-Alanine. L-Aspartate <=> beta-Alanine + CO2 (R00489, EC 4.1.1.11). Catalysed by aspartate 1-decarboxylase: PZN02_006338.
5. (R)-Pantoate + beta-Alanine => Pantothenate. ATP + (R)-Pantoate + beta-Alanine <=> AMP + Diphosphate + Pantothenate (R02473, EC 6.3.2.1). Catalysed by pantoate--beta-alanine ligase: panC (PZN02_002522).

Coenzyme A biosynthesis, pantothenate => CoA (module M00120, complete in this genome):
1. Pantothenate => D-4'-Phosphopantothenate. ATP + Pantothenate <=> ADP + D-4'-Phosphopantothenate (R03018, EC 2.7.1.33). Catalysed by type I pantothenate kinase: coaA (PZN02_001200).
2. D-4'-Phosphopantothenate => (R)-4'-Phosphopantothenoyl-L-cysteine. CTP + D-4'-Phosphopantothenate + L-Cysteine <=> CMP + Diphosphate + (R)-4'-Phosphopantothenoyl-L-cysteine (R04231, EC 6.3.2.5). Catalysed by phosphopantothenoylcysteine decarboxylase / phosphopantothenate---cysteine ligase: coaBC (PZN02_000859).
3. (R)-4'-Phosphopantothenoyl-L-cysteine => Pantetheine 4'-phosphate. (R)-4'-Phosphopantothenoyl-L-cysteine <=> Pantetheine 4'-phosphate + CO2 (R03269, EC 4.1.1.36). Catalysed by phosphopantothenoylcysteine decarboxylase / phosphopantothenate---cysteine ligase: coaBC.
4. Pantetheine 4'-phosphate <=> Dephospho-CoA. ATP + Pantetheine 4'-phosphate <=> Diphosphate + Dephospho-CoA (R03035, EC 2.7.7.3). Catalysed by pantetheine-phosphate adenylyltransferase: coaD (PZN02_003413).
5. Dephospho-CoA => CoA. ATP + Dephospho-CoA <=> ADP + CoA (R00130, EC 2.7.1.24). Catalysed by dephospho-CoA kinase: coaE (PZN02_001246).

Pyrimidine degradation, uracil => beta-alanine, thymine => 3-aminoisobutanoate (module M00046, complete in this genome):
1. Uracil <=> 5,6-Dihydrouracil. 5,6-Dihydrouracil + NAD+ <=> Uracil + NADH + H+ (R00977, EC 1.3.1.1). Catalysed by dihydropyrimidine dehydrogenase (NAD+) subunit PreT: PZN02_002179; dihydropyrimidine dehydrogenase (NAD+) subunit PreA: preA (PZN02_002178).
2. 5,6-Dihydrouracil => 3-Ureidopropionate. 5,6-Dihydrouracil + H2O <=> 3-Ureidopropionate (R02269, EC 3.5.2.2). Catalysed by dihydropyrimidinase: hydA (PZN02_002172).
3. 3-Ureidopropionate => beta-Alanine. 3-Ureidopropionate + H2O <=> beta-Alanine + CO2 + Ammonia (R00905, EC 3.5.1.6). Catalysed by beta-ureidopropionase / N-carbamoyl-L-amino-acid hydrolase: PZN02_002173, PZN02_002449.
4. New starting compound: Thymine => (R)-5,6-Dihydrothymine. (R)-5,6-Dihydrothymine + NAD+ <=> Thymine + NADH + H+ (R11026, EC 1.3.1.1). Catalysed by dihydropyrimidine dehydrogenase (NAD+) subunit PreT: PZN02_002179; dihydropyrimidine dehydrogenase (NAD+) subunit PreA: preA.
5. (R)-5,6-Dihydrothymine => (R)-3-Ureidoisobutyrate. (R)-5,6-Dihydrothymine + H2O <=> (R)-3-Ureidoisobutyrate (R03055, EC 3.5.2.2). Catalysed by dihydropyrimidinase: hydA.
6. (R)-3-Ureidoisobutyrate => (R)-3-Amino-2-methylpropanoate. (R)-3-Ureidoisobutyrate + H2O <=> (R)-3-Amino-2-methylpropanoate + CO2 + Ammonia (R04666, EC 3.5.1.6). Catalysed by beta-ureidopropionase / N-carbamoyl-L-amino-acid hydrolase: PZN02_002173, PZN02_002449.

Further reactions:
* 3-Aminopropanal => beta-Alanine. 3-Aminopropanal + NAD+ + H2O <=> beta-Alanine + NADH + H+ (R00904, EC 1.2.1.3). Catalysed by aldehyde dehydrogenase (NAD+): PZN02_002122, PZN02_004647, PZN02_004815, PZN02_004998.
* Pantetheine 4'-phosphate <=> Dephospho-CoA. Dephospho-CoA + H2O <=> Pantetheine 4'-phosphate + AMP (R03036, EC 3.6.1.9). Catalysed by nucleoside triphosphate diphosphatase: mazG (PZN02_003649).
* CoA + Apo-[acyl-carrier protein] => Acyl-carrier protein + Adenosine 3',5'-bisphosphate. CoA + Apo-[acyl-carrier protein] <=> Adenosine 3',5'-bisphosphate + Acyl-carrier protein (R01625, EC 2.7.8.7, 2.7.8.-). Catalysed by holo-[acyl-carrier protein] synthase: acpS (PZN02_000053); 4'-phosphopantetheinyl transferase: PZN02_006405.
* Pyruvate => (S)-2-Acetolactate. (S)-2-Acetolactate + CO2 <=> 2 Pyruvate (R00226, EC 2.2.1.6). Catalysed by acetolactate synthase I/II/III large subunit: PZN02_000651, PZN02_002478, PZN02_002590; acetolactate synthase I/III small subunit: ilvN (PZN02_002591).
* (S)-2-Acetolactate => (R)-2,3-Dihydroxy-3-methylbutanoate. (R)-2,3-Dihydroxy-3-methylbutanoate + NADP+ <=> (S)-2-Acetolactate + NADPH + H+ (R04439, EC 1.1.1.86). Catalysed by ketol-acid reductoisomerase: ilvC (PZN02_002652).
* (R)-2,3-Dihydroxy-3-methylbutanoate => 3-Methyl-2-oxobutanoic acid. (R)-2,3-Dihydroxy-3-methylbutanoate <=> 3-Methyl-2-oxobutanoic acid + H2O (R04441, EC 4.2.1.9). Catalysed by dihydroxy-acid dehydratase: ilvD (PZN02_001728).
* Pantetheine => Pantetheine 4'-phosphate. ATP + Pantetheine <=> ADP + Pantetheine 4'-phosphate (R02971, EC 2.7.1.33). Catalysed by type I pantothenate kinase: coaA.
* N-((R)-Pantothenoyl)-L-cysteine => (R)-4'-Phosphopantothenoyl-L-cysteine. ATP + N-((R)-Pantothenoyl)-L-cysteine <=> ADP + (R)-4'-Phosphopantothenoyl-L-cysteine (R04391, EC 2.7.1.33). Catalysed by type I pantothenate kinase: coaA.

Modules complete in this genome:
* Valine/isoleucine biosynthesis, pyruvate => valine / 2-oxobutanoate => isoleucine (M00019)
* Pyrimidine degradation, uracil => beta-alanine, thymine => 3-aminoisobutanoate (M00046)
* Pantothenate biosynthesis, valine/L-aspartate => pantothenate (M00119)
* Coenzyme A biosynthesis, pantothenate => CoA (M00120)
